Ribosome biogenesis in eukaryotes - Acinetobacter indicus
KEGG pathway aid03008
Organism: Acinetobacter indicus (Prokaryotes > Bacteria > other Gammaproteobacteria > Acinetobacter)
Genes are placed on KEGG's reference pathway by orthology. The organism may not use every step.
Class: Genetic Information Processing > Translation

## Genes
  CTZ23_09790: ribonuclease III [K03685; EC 3.1.26.3]
  CTZ23_12740: oligoribonuclease [K13288; EC 3.1.-.-]
